One subsystem of EMBL GEMs Acinetobacter beijerinckii CIP 110307, a genome-scale metabolic model of Acinetobacter beijerinckii CIP 110307: 5 reactions and 5 genes.
The model file names no subsystems; reactions are grouped by the subsystem or pathway that their identifiers have in BiGG, VMH, KEGG or MetaCyc, so a group may be only a fragment of its pathway.

reaction | equation | compartment | EC | gene rule | PMID
Adenosine 5'-phosphosulfate reductase; | Adenosine 5'-phosphosulfate + Reduced thioredoxin → AMP + 2 H+ + Sulfite + Oxidized thioredoxin | cytosol | 1.8.4.10 | F933_RS12665 | -
Sulfite reductase (NADPH2) | 5 H+ + 3 NADPH + Sulfite → 3 H2O + Hydrogen sulfide + 3 NADP+ | cytosol | 1.8.1.2 | F933_RS12290 and F933_RS12520 | -
FMNH2 dependent monooxygenase | Reduced FMN + O2 + Taurine → Aminoacetaldehyde + FMN + H+ + H2O + Sulfite | cytosol | - | ssuD | -
Aminoacetaldehyde oxidation | Aminoacetaldehyde + H2O + NAD+ → Glycine + 2 H+ + NADH | cytosol | - | exaC | -
Metanesulfonate reductase  NADPH2 | 3 H2O + 3 NADP+ + Methanethiol ⇌ 4 H+ + Methanesulfonate + 3 NADPH | cytosol | 1.8.2.2 | - | -

Genes: exaC, F933_RS12665, ssuD, F933_RS12290, F933_RS12520

Subsystem: Sulfur metabolism